L-lysine biosynthesis via DAP pathway in Kangiella profundi

Class: Amino-acid biosynthesis. Proteins placed by automatic annotation (unreviewed entries).

Sub-pathway: (S)-tetrahydrodipicolinate from L-aspartate
Step 1 of 4: aspartate kinase (EC 2.7.2.4). Genes: CW740_10045 (A0A2K9APL1)
  L-aspartate + ATP = 4-phospho-L-aspartate + ADP [RHEA:23776]
Step 1 of 4: aspartate kinase (EC 2.7.2.4); homoserine dehydrogenase (EC 1.1.1.3). Genes: CW740_04800 (A0A2K9B109)
  L-aspartate + ATP = 4-phospho-L-aspartate + ADP [RHEA:23776]
  L-homoserine + NADP(+) = L-aspartate 4-semialdehyde + NADPH + H(+) [RHEA:15761]
  L-homoserine + NAD(+) = L-aspartate 4-semialdehyde + NADH + H(+) [RHEA:15757]
Step 2 of 4: aspartate-semialdehyde dehydrogenase (EC 1.2.1.11). Genes: asd (CW740_06975, A0A2K9ARG0)
  L-aspartate 4-semialdehyde + phosphate + NADP(+) = 4-phospho-L-aspartate + NADPH + H(+) [RHEA:24284]
Step 3 of 4: 4-hydroxy-tetrahydrodipicolinate synthase (EC 4.3.3.7). Genes: dapA (CW740_04720, A0A2K9AQ93)
  L-aspartate 4-semialdehyde + pyruvate = (2S,4S)-4-hydroxy-2,3,4,5-tetrahydrodipicolinate + H2O + H(+) [RHEA:34171]
Step 4 of 4: 4-hydroxy-tetrahydrodipicolinate reductase (EC 1.17.1.8). Genes: dapB (CW740_11175, A0A2K9A7I9)
  (S)-2,3,4,5-tetrahydrodipicolinate + NADP(+) + H2O = (2S,4S)-4-hydroxy-2,3,4,5-tetrahydrodipicolinate + NADPH + H(+) [RHEA:35331]
  (S)-2,3,4,5-tetrahydrodipicolinate + NAD(+) + H2O = (2S,4S)-4-hydroxy-2,3,4,5-tetrahydrodipicolinate + NADH + H(+) [RHEA:35323]

Sub-pathway: LL-2,6-diaminopimelate from (S)-tetrahydrodipicolinate (succinylase route)
Step 1 of 3: 2,3,4,5-tetrahydropyridine-2,6-dicarboxylate N-succinyltransferase (EC 2.3.1.117). Genes: dapD (CW740_08965, A0A2K9AZS5)
  (S)-2,3,4,5-tetrahydrodipicolinate + succinyl-CoA + H2O = (S)-2-succinylamino-6-oxoheptanedioate + CoA [RHEA:17325]
Step 3 of 3: succinyl-diaminopimelate desuccinylase (EC 3.5.1.18). Genes: dapE (CW740_08720, A0A2K9ASD1), dapE (CW740_08975, A0A2K9AW80)
  N-succinyl-(2S,6S)-2,6-diaminopimelate + H2O = (2S,6S)-2,6-diaminopimelate + succinate [RHEA:22608]

Sub-pathway: DL-2,6-diaminopimelate from LL-2,6-diaminopimelate
Step 1 of 1: diaminopimelate epimerase (EC 5.1.1.7). Genes: dapF (CW740_00595, A0A2K9ARN1)
  (2S,6S)-2,6-diaminopimelate = meso-2,6-diaminopimelate [RHEA:15393]

Not placed at a step:
Other members. Genes: CW740_08520 (A0A2K9B1T8)
